Polycomb repressive complex - Fusarium venenatum
KEGG pathway fvn03083
Organism: Fusarium venenatum (Eukaryotes > Fungi > Ascomycetes > Sordariomycetes)
Genes are placed on KEGG's reference pathway by orthology. The organism may not use every step.
Class: Genetic Information Processing > Chromosome

Genes
FVRRES_02300: uncharacterized protein [K11462]
FVRRES_11539: uncharacterized protein [K10752]
FVRRES_10169: uncharacterized protein [K06689; EC 2.3.2.23]
FVRRES_11670: uncharacterized protein [K03094]
FVRRES_12199: uncharacterized protein [K11838; EC 3.4.19.12]
FVRRES_01579: uncharacterized protein [K03115]
FVRRES_05229: uncharacterized protein [K03115]
FVRRES_12352: uncharacterized protein [K11805]
FVRRES_05217: uncharacterized protein [K14827]
FVRRES_00580: uncharacterized protein [K14963]
FVRRES_00987: uncharacterized protein [K06067; EC 3.5.1.98]
